# Protein biosynthesis > ribosome biogenesis > small ribosomal subunit (SSU) > SSU processome > pre-40S ribosomal subunit nuclear assembly > assembly factor (SWA3/RH36)

Organism: Tarenaya hassleriana
Source: MapMan bin assignment (PLAZA 5.0)

Genes assigned to this bin (1):
- THA.LOC104812370

Identifier: 17.1.3.2.1.14
Parent bin: Protein biosynthesis > ribosome biogenesis > small ribosomal subunit (SSU) > SSU processome > pre-40S ribosomal subunit nuclear assembly
